Transport in unclassified Lachnospiraceae (metagenomic species pangenome msp_1270)
Subsystem of Gut microbiome atlas model msp_1270, a genome-scale metabolic model of unclassified Lachnospiraceae (metagenomic species pangenome msp_1270). It holds 138 reactions.
The model file names no subsystems; reactions are grouped by the subsystem or pathway that their identifiers have in BiGG, VMH, KEGG or MetaCyc, so a group may be only a fragment of its pathway.

- Cl- [boundary] <-> Cl- [cytosol]. t_Cl, no gene assigned.
- Sulfate [boundary] <-> Sulfate [cytosol]. t_Sulfate, no gene assigned.
- Cu2+ [boundary] <-> Cu2+ [cytosol]. t_Cu2+, no gene assigned.
- Mg [boundary] <-> Mg [cytosol]. t_Mg, no gene assigned.
- Ca2+ [boundary] <-> Ca2+ [cytosol]. t_Ca2+, no gene assigned.
- NH3 [boundary] <-> NH3 [cytosol]. t_NH3, no gene assigned.
- H2O [boundary] <-> H2O [cytosol]. t_H2O, no gene assigned.
- Biomass [boundary] <-> Biomass [cytosol]. t_Biomass, no gene assigned.
- Butyrate [boundary] <-> Butyrate [cytosol]. t_Butyrate, no gene assigned.
- D-Lactate [boundary] <-> D-Lactate [cytosol]. t_D-Lactate, no gene assigned.
- Ethanol [boundary] <-> Ethanol [cytosol]. t_Ethanol, no gene assigned.
- Formate [boundary] <-> Formate [cytosol]. t_Formate, no gene assigned.
- Nitrite [boundary] <-> Nitrite [cytosol]. t_Nitrite, no gene assigned.
- Phosphate [boundary] <-> Phosphate [cytosol]. t_Phosphate, no gene assigned.
- Propionate [boundary] <-> Propionate [cytosol]. t_Propionate, no gene assigned.
- O2 [boundary] <-> O2 [cytosol]. t_O2, no gene assigned.
- D-Glucose [boundary] <-> D-Glucose [cytosol]. t_D-Glucose, no gene assigned.
- CO2 [boundary] <-> CO2 [cytosol]. t_CO2, no gene assigned.
- Acetate [boundary] <-> Acetate [cytosol]. t_Acetate, no gene assigned.
- Succinate [boundary] <-> Succinate [cytosol]. t_Succinate, no gene assigned.
- H2S [boundary] <-> H2S [cytosol]. t_H2S, no gene assigned.
- Fe2+ [boundary] <-> Fe2+ [cytosol]. t_Fe2, no gene assigned.
- fe3 [boundary] <-> fe3 [cytosol]. t_fe3, no gene assigned.
- Acetaldehyde [boundary] <-> Acetaldehyde [cytosol]. t_Acetaldehyde, no gene assigned.
- AMP [boundary] <-> AMP [cytosol]. t_AMP, no gene assigned.
- Amylotriose [boundary] <-> Amylotriose [cytosol]. t_Amylotriose, no gene assigned.
- BIOT [boundary] <-> BIOT [cytosol]. t_BIOT, no gene assigned.
- Cytidine [boundary] <-> Cytidine [cytosol]. t_Cytidine, no gene assigned.
- Cytosine [boundary] <-> Cytosine [cytosol]. t_Cytosine, no gene assigned.
- D-Alanine [boundary] <-> D-Alanine [cytosol]. t_DAlanine, no gene assigned.
- Deoxyadenosine [boundary] <-> Deoxyadenosine [cytosol]. t_Deoxyadenosine, no gene assigned.
- Deoxycytidine [boundary] <-> Deoxycytidine [cytosol]. t_Deoxycytidine, no gene assigned.
- Deoxyguanosine [boundary] <-> Deoxyguanosine [cytosol]. t_Deoxyguanosine, no gene assigned.
- Deoxyuridine [boundary] <-> Deoxyuridine [cytosol]. t_Deoxyuridine, no gene assigned.
- D-Ribose [boundary] <-> D-Ribose [cytosol]. t_DRibose, no gene assigned.
- D-Serine [boundary] <-> D-Serine [cytosol]. t_DSerine, no gene assigned.
- Glycerol [boundary] <-> Glycerol [cytosol]. t_Glycerol, no gene assigned.
- GSH [boundary] <-> GSH [cytosol]. t_GSH, no gene assigned.
- Guanine [boundary] <-> Guanine [cytosol]. t_Guanine, no gene assigned.
- H2S2O3 [boundary] <-> H2S2O3 [cytosol]. t_H2S2O3, no gene assigned.
- Heme [boundary] <-> Heme [cytosol]. t_Heme, no gene assigned.
- Homocysteine [boundary] <-> Homocysteine [cytosol]. t_Homocysteine, no gene assigned.
- HYXN [boundary] <-> HYXN [cytosol]. t_HYXN, no gene assigned.
- LACT [boundary] <-> LACT [cytosol]. t_LACT, no gene assigned.
- L-Alanine [boundary] <-> L-Alanine [cytosol]. t_LAlanine, no gene assigned.
- L-Arginine [boundary] <-> L-Arginine [cytosol]. t_LArginine, no gene assigned.
- L-Asparagine [boundary] <-> L-Asparagine [cytosol]. t_LAsparagine, no gene assigned.
- L-Aspartate [boundary] <-> L-Aspartate [cytosol]. t_LAspartate, no gene assigned.
- L-Cysteine [boundary] <-> L-Cysteine [cytosol]. t_LCysteine, no gene assigned.
- L-Glutamate [boundary] <-> L-Glutamate [cytosol]. t_LGlutamate, no gene assigned.
- L-Glutamine [boundary] <-> L-Glutamine [cytosol]. t_LGlutamine, no gene assigned.
- L-Histidine [boundary] <-> L-Histidine [cytosol]. t_LHistidine, no gene assigned.
- L-Inositol [boundary] <-> L-Inositol [cytosol]. t_LInositol, no gene assigned.
- L-Isoleucine [boundary] <-> L-Isoleucine [cytosol]. t_LIsoleucine, no gene assigned.
- L-Leucine [boundary] <-> L-Leucine [cytosol]. t_LLeucine, no gene assigned.
- L-Lysine [boundary] <-> L-Lysine [cytosol]. t_LLysine, no gene assigned.
- L-Methionine [boundary] <-> L-Methionine [cytosol]. t_LMethionine, no gene assigned.
- L-Phenylalanine [boundary] <-> L-Phenylalanine [cytosol]. t_LPhenylalanine, no gene assigned.
- L-Threonine [boundary] <-> L-Threonine [cytosol]. t_LThreonine, no gene assigned.
- L-Tryptophan [boundary] <-> L-Tryptophan [cytosol]. t_LTryptophan, no gene assigned.
- L-Tyrosine [boundary] <-> L-Tyrosine [cytosol]. t_LTyrosine, no gene assigned.
- L-Valine [boundary] <-> L-Valine [cytosol]. t_LValine, no gene assigned.
- Maltose [boundary] <-> Maltose [cytosol]. t_Maltose, no gene assigned.
- Niacin [boundary] <-> Niacin [cytosol]. t_Niacin, no gene assigned.
- Ornithine [boundary] <-> Ornithine [cytosol]. t_Ornithine, no gene assigned.
- PPi [boundary] <-> PPi [cytosol]. t_PPi, no gene assigned.
- Pyridoxol [boundary] <-> Pyridoxol [cytosol]. t_Pyridoxol, no gene assigned.
- XAN [boundary] <-> XAN [cytosol]. t_XAN, no gene assigned.
- 5'-Deoxyadenosine [boundary] <-> 5'-Deoxyadenosine [cytosol]. t_5Deoxyadenosine, no gene assigned.
- Acetoacetate [boundary] <-> Acetoacetate [cytosol]. t_Acetoacetate, no gene assigned.
- Citrate [boundary] <-> Citrate [cytosol]. t_Citrate, no gene assigned.
- Cys-Gly [boundary] <-> Cys-Gly [cytosol]. t_CysGly, no gene assigned.
- Glycine [boundary] <-> Glycine [cytosol]. t_Glycine, no gene assigned.
- Glycolaldehyde [boundary] <-> Glycolaldehyde [cytosol]. t_Glycolaldehyde, no gene assigned.
- L-Proline [boundary] <-> L-Proline [cytosol]. t_LProline, no gene assigned.
- Maltohexaose [boundary] <-> Maltohexaose [cytosol]. t_Maltohexaose, no gene assigned.
- Methanol [boundary] <-> Methanol [cytosol]. t_Methanol, no gene assigned.
- PM [boundary] <-> PM [cytosol]. t_PM, no gene assigned.
- Putrescine [boundary] <-> Putrescine [cytosol]. t_Putrescine, no gene assigned.
- Pyridoxal [boundary] <-> Pyridoxal [cytosol]. t_Pyridoxal, no gene assigned.
- Riboflavin [boundary] <-> Riboflavin [cytosol]. t_Riboflavin, no gene assigned.
- Sorbitol [boundary] <-> Sorbitol [cytosol]. t_Sorbitol, no gene assigned.
- Spermidine [boundary] <-> Spermidine [cytosol]. t_Spermidine, no gene assigned.
- Sucrose [boundary] <-> Sucrose [cytosol]. t_Sucrose, no gene assigned.
- Thiamin [boundary] <-> Thiamin [cytosol]. t_Thiamin, no gene assigned.
- Uridine [boundary] <-> Uridine [cytosol]. t_Uridine, no gene assigned.
- Mn2+ [boundary] <-> Mn2+ [cytosol]. t_Mn2+, no gene assigned.
- Formaldehyde [boundary] <-> Formaldehyde [cytosol]. t_Formaldehyde, no gene assigned.
- Fumarate [boundary] <-> Fumarate [cytosol]. t_Fumarate, no gene assigned.
- Oxidized glutathione [boundary] <-> Oxidized glutathione [cytosol]. t_Oxidized glutathione, no gene assigned.
- Adenine [boundary] <-> Adenine [cytosol]. t_Adenine, no gene assigned.
- 4-Hydroxybenzoate [boundary] <-> 4-Hydroxybenzoate [cytosol]. t_4-Hydroxybenzoate, no gene assigned.
- Co2+ [boundary] <-> Co2+ [cytosol]. t_Co2+, no gene assigned.
- D-Glutamate [boundary] <-> D-Glutamate [cytosol]. t_D-Glutamate, no gene assigned.
- Chorismate [boundary] <-> Chorismate [cytosol]. t_Chorismate, no gene assigned.
- Folate [boundary] <-> Folate [cytosol]. t_Folate, no gene assigned.
- Siroheme [boundary] <-> Siroheme [cytosol]. t_Siroheme, no gene assigned.
- Menaquinone 7 [boundary] <-> Menaquinone 7 [cytosol]. t_Menaquinone 7, no gene assigned.
- NADH [cytosol] + 5 H+ [cytosol] + Menaquinone 7 [cytosol] -> NAD [cytosol] + mql7 [cytosol] + 4 H+ [extracellularC]. NADH dehydrogenase (menaquinone-7 & 4 protons) (EC 1.6.5.3), no gene assigned.
- NADH [cytosol] + 3 H+ [cytosol] + Menaquinone 7 [cytosol] -> NAD [cytosol] + mql7 [cytosol] + 2 H+ [extracellularC]. NADH dehydrogenase (Menaquinone 7 & 2 protons), no gene assigned.
- 2-Demethylmenaquinone 8 [boundary] <-> 2-Demethylmenaquinone 8 [cytosol]. t_2-Demethylmenaquinone 8, no gene assigned.
- NADH [cytosol] + 2-Demethylmenaquinone 8 [cytosol] + H+ [extracellularC] -> NAD [cytosol] + 2-Demethylmenaquinol 8 [cytosol]. NADH dehydrogenase (demethylmenaquinone-8 & 3 protons) (periplasm) (EC 1.6.5.3), no gene assigned.
- NADH [cytosol] + 3.8 H+ [cytosol] + 2-Demethylmenaquinone 8 [cytosol] -> NAD [cytosol] + 2-Demethylmenaquinol 8 [cytosol] + 2.8 H+ [extracellularC]. NADH dehydrogenase (demethylmenaquinone-8 & 2.8 protons) (EC 1.6.5.3), no gene assigned.
- Menaquinone 8 [boundary] <-> Menaquinone 8 [cytosol]. t_Menaquinone 8, no gene assigned.
- NADH [cytosol] + 4 H+ [cytosol] + Menaquinone 8 [cytosol] -> NAD [cytosol] + Menaquinol 8 [cytosol] + 3 H+ [extracellularC]. NADH dehydrogenase (menaquinone-8 & 3 protons) (periplasm) (EC 1.6.5.3), no gene assigned.
- NADH [cytosol] + 3 H+ [cytosol] + Menaquinone 8 [cytosol] -> NAD [cytosol] + Menaquinol 8 [cytosol] + 2 H+ [extracellularC]. NADH dehydrogenase (menaquinone-8 & 2 protons) (EC 1.6.5.3), no gene assigned.
- Ubiquinone-8 [boundary] <-> Ubiquinone-8 [cytosol]. t_Ubiquinone-8, no gene assigned.
- 2-Oxobutyrate [boundary] <-> 2-Oxobutyrate [cytosol]. t_2-Oxobutyrate, no gene assigned.
- 3MOP [boundary] <-> 3MOP [cytosol]. t_3MOP, no gene assigned.
- Glycerol-3-phosphate [boundary] <-> Glycerol-3-phosphate [cytosol]. t_Glycerol-3-phosphate, no gene assigned.
- H+ [boundary] <-> H+ [cytosol]. t_H+, no gene assigned.
- indol [boundary] <-> indol [cytosol]. t_indol, no gene assigned.
- Nicotinamide ribonucleotide [boundary] <-> Nicotinamide ribonucleotide [cytosol]. t_Nicotinamide ribonucleotide, no gene assigned.
- PAN [boundary] <-> PAN [cytosol]. t_PAN, no gene assigned.
- Pyridoxal phosphate [boundary] <-> Pyridoxal phosphate [cytosol]. t_Pyridoxal phosphate, no gene assigned.
- Zn2+ [boundary] <-> Zn2+ [cytosol]. t_Zn2+, no gene assigned.
- 1,2-Diacyl-sn-glycerol dioctadecanoyl [boundary] <-> 1,2-Diacyl-sn-glycerol dioctadecanoyl [cytosol]. t_1,2-Diacyl-sn-glycerol dioctadecanoyl, no gene assigned.
- meso-2,6-Diaminopimelate [boundary] <-> meso-2,6-Diaminopimelate [cytosol]. t_meso-2,6-Diaminopimelate, no gene assigned.
- L-Serine [boundary] <-> L-Serine [cytosol]. t_L-Serine, no gene assigned.
- D-Fructose [boundary] <-> D-Fructose [cytosol]. t_D-Fructose, no gene assigned.
- D-Mannose [boundary] <-> D-Mannose [cytosol]. t_D-Mannose, no gene assigned.
- Cholesterol [boundary] <-> Cholesterol [cytosol]. t_Cholesterol, no gene assigned.
- beta D-Galactose [boundary] <-> beta D-Galactose [cytosol]. t_beta D-Galactose, no gene assigned.
- L-Fucose [boundary] <-> L-Fucose [cytosol]. t_L-Fucose, no gene assigned.
- Starch [boundary] <-> Starch [cytosol]. t_Starch, no gene assigned.
- octanoate [boundary] <-> octanoate [cytosol]. t_octanoate, no gene assigned.
- Melibiose [boundary] <-> Melibiose [cytosol]. t_Melibiose, no gene assigned.
- Amylose [boundary] <-> Amylose [cytosol]. t_Amylose, no gene assigned.
- Melitose [boundary] <-> Melitose [cytosol]. t_Raffinose_Melitose, no gene assigned.
- Isovaleric acid [boundary] <-> Isovaleric acid [cytosol]. t_Isovaleric_acid, no gene assigned.
- H2O2 [boundary] <-> H2O2 [cytosol]. t_H2O2, no gene assigned.
- NO [boundary] <-> NO [cytosol]. t_Nitric_oxide, no gene assigned.
- NADH [cytosol] + 4 H+ [cytosol] + Ubiquinone-8 [cytosol] -> NAD [cytosol] + Ubiquinol-8 [cytosol] + 3 H+ [extracellularC]. NADH dehydrogenase (ubiquinone-8 & 3 protons) (periplasm) (EC 1.6.5.3), no gene assigned.
- QH2 [cytosol] -> Q [cytosol] + 2 H+ [extracellularC]. NADH:ubiquinone oxidoreductase (EC 1.6.5.3, 1.6.99.3), no gene assigned.
- NADH [cytosol] + 5 H+ [cytosol] + Ubiquinone-8 [cytosol] -> NAD [cytosol] + Ubiquinol-8 [cytosol] + 4 H+ [extracellularC]. NADH dehydrogenase (ubiquinone-8 & 4 protons) (EC 1.6.5.3), no gene assigned.
- NADH [cytosol] + 5 H+ [cytosol] + methylmenaquinone 7 [cytosol] -> NAD [cytosol] + methymenaquinol 7 [cytosol] + 4 H+ [extracellularC]. NADH dehydrogenase (methylmenaquinone-7 & 4 protons) (EC 1.6.5.3), no gene assigned.
- NADH [cytosol] + 4.5 H+ [cytosol] + Ubiquinone-8 [cytosol] -> NAD [cytosol] + Ubiquinol-8 [cytosol] + 3.5 H+ [extracellularC]. NADH dehydrogenase (ubiquinone-8 & 3.5 protons) (EC 1.6.5.3), no gene assigned.
- Sulfite [boundary] <-> Sulfite [cytosol]. t_Sulfite, no gene assigned.